Solute transport > carrier-mediated transport > APC superfamily > AAAP family
Zea mays, MapMan bin assignment (PLAZA 5.0)

Identifier: 24.2.3.4
Parent bin: Solute transport > carrier-mediated transport > APC superfamily
Child terms with annotated genes: Solute transport > carrier-mediated transport > APC superfamily > AAAP family > amino acid transporter (AAP) (22); Solute transport > carrier-mediated transport > APC superfamily > AAAP family > amino acid transporter (LHT) (12); Solute transport > carrier-mediated transport > APC superfamily > AAAP family > proline transporter (ProT) (2); Solute transport > carrier-mediated transport > APC superfamily > AAAP family > amino acid transporter (ANT) (3); Solute transport > carrier-mediated transport > APC superfamily > AAAP family > auxin transporter (AUX/LAX) (5); Solute transport > carrier-mediated transport > APC superfamily > AAAP family > gamma-aminobutyric acid transporter (GAT) (2); Solute transport > carrier-mediated transport > APC superfamily > AAAP family > solute transporter (AAAP) (19)

Solute transport > carrier-mediated transport > APC superfamily > AAAP family > amino acid transporter (AAP) (22):
- LOC103650635 (amino acid permease 3)
- LOC100281553 (AAP6)
- LOC100382244 (Amino acid permease 6)
- Zm00001eb138780
- LOC100285834 (AAP7)
- LOC100383250 (Amino acid permease 6)
- LOC103653395 (amino acid permease 4)
- LOC100283143 (amino acid permease 1)
- LOC103627663 (probable amino acid permease 7)
- LOC100501686 (Amino acid permease 6)
- LOC100383966 (uncharacterized LOC100383966)
- LOC100382310 (uncharacterized LOC100382310)
- LOC100217202 (putative amino acid permease 7)
- LOC103640852 (amino acid permease 3)
- LOC100283931 (uncharacterized LOC100283931)
- LOC103642302 (amino acid permease 3)
- LOC100216745 (uncharacterized LOC100216745)
- LOC100272489 (Amino acid permease 2)
- LOC100282656 (amino acid carrier)
- LOC100274246 (Amino acid permease 6)
- LOC100274520 (Amino acid permease 2)
- LOC100383984 (Amino acid permease 6)

Solute transport > carrier-mediated transport > APC superfamily > AAAP family > amino acid transporter (LHT) (12):
LOC103629003 LOC100281437 LOC100384362 LOC103641984 LOC100381796 LOC100283144 LOC103646078 LOC100273979 LOC100273455 Zm00001eb039240 LOC103630149 LOC103629001

Solute transport > carrier-mediated transport > APC superfamily > AAAP family > proline transporter (ProT) (2):
LOC103631855, LOC103650866

Solute transport > carrier-mediated transport > APC superfamily > AAAP family > amino acid transporter (ANT) (3):
LOC100274361, LOC100216823, LOC100284222

Solute transport > carrier-mediated transport > APC superfamily > AAAP family > auxin transporter (AUX/LAX) (5):
- LOC100193702 (uncharacterized LOC100193702)
- LOC100284071 (uncharacterized LOC100284071)
- LOC100285200 (uncharacterized LOC100285200)
- LOC103654551 (auxin transporter-like protein 3)
- LOC541998 (auxin import carrier 1)

Solute transport > carrier-mediated transport > APC superfamily > AAAP family > gamma-aminobutyric acid transporter (GAT) (2):
LOC103650987 LOC103651482

Solute transport > carrier-mediated transport > APC superfamily > AAAP family > solute transporter (AAAP) (19):
- LOC103627843 (amino acid transporter AVT1A)
- LOC100194339 (uncharacterized LOC100194339)
- LOC100283030 (Amino acid transporter-like protein)
- LOC103640076 (uncharacterized LOC103640076)
- LOC100284302 (uncharacterized LOC100284302)
- LOC100274249 (uncharacterized LOC100274249)
- LOC100193857 (Transmembrane amino acid transporter family protein)
- LOC103651571 (vacuolar amino acid transporter)
- LOC103654018 (amino acid transporter AVT6A)
- LOC100281395 (uncharacterized LOC100281395)
- LOC100285277 (amino acid/polyamine transporter II)
- LOC100216569 (uncharacterized LOC100216569)
- LOC100191967 (amino acid permease)
- LOC103650516 (amino acid transporter AVT1C)
- LOC100273225 (uncharacterized LOC100273225)
- LOC100383728 (Transmembrane amino acid transporter family protein)
- LOC100273033 (uncharacterized LOC100273033)
- LOC100193855 (uncharacterized LOC100193855)
- LOC103629935 (amino acid transporter AVT1I)
